Protein homeostasis > ubiquitin-proteasome system > ubiquitin-fold protein conjugation > Cullin-based ubiquitylation complexes > CUL3-BTB E3 ubiquitin ligase complexes > BTB/POZ substrate adaptor activities > substrate adaptor (NPY)
Dioscorea dumetorum, MapMan bin assignment (PLAZA 5.0)

Identifier: 19.2.2.8.2.2.8
Parent bin: Protein homeostasis > ubiquitin-proteasome system > ubiquitin-fold protein conjugation > Cullin-based ubiquitylation complexes > CUL3-BTB E3 ubiquitin ligase complexes > BTB/POZ substrate adaptor activities

Genes assigned to this bin (4):
DDU801G0079 DDU389G0039 DDU565G0148 DDU506G0199
